Tricarboxylic acid cycle in Breznakia blatticola

Class: Carbohydrate metabolism. Proteins placed by automatic annotation (unreviewed entries).

Other members. Genes: EDD63_10113 (A0A4R8A6J0), EDD63_10112 (A0A4R8A745)
